MapMan bin: RNA biosynthesis > RNA polymerase II-dependent transcription > transcription initiation > TFIIh basal transcription factor complex > core module > component TFB4
Species: Physcomitrium patens
Database: MapMan bin assignment (MapMan store resource 542)
Identifier: 15.3.3.5.1.6
Parent bin: RNA biosynthesis > RNA polymerase II-dependent transcription > transcription initiation > TFIIh basal transcription factor complex > core module

Genes assigned to this bin (1):
- pp3c2_3680v3.1
